Protoporphyrin-IX biosynthesis in Hyphomicrobium sulfonivorans

Class: Porphyrin-containing compound metabolism. Proteins placed by automatic annotation (unreviewed entries).

Sub-pathway: 5-aminolevulinate from glycine
Step 1 of 1: 5-aminolevulinate synthase (EC 2.3.1.37). Genes: APY04_0006 (A0A109BQV6)
  succinyl-CoA + glycine + H(+) = 5-aminolevulinate + CO2 + CoA [RHEA:12921]

Sub-pathway: coproporphyrinogen-III from 5-aminolevulinate
Step 1 of 4: porphobilinogen synthase (EC 4.2.1.24). Genes: APY04_0001 (A0A120CYT2)
  2 5-aminolevulinate = porphobilinogen + 2 H2O + H(+) [RHEA:24064]
Step 2 of 4: hydroxymethylbilane synthase (EC 2.5.1.61). Genes: hemC (APY04_0649, A0A109BLH7)
  4 porphobilinogen + H2O = hydroxymethylbilane + 4 NH4(+) [RHEA:13185]
Step 4 of 4: uroporphyrinogen decarboxylase (EC 4.1.1.37). Genes: hemE (APY04_2566, A0A120CUK4)
  uroporphyrinogen III + 4 H(+) = coproporphyrinogen III + 4 CO2 [RHEA:19865]

Sub-pathway: protoporphyrinogen-IX from coproporphyrinogen-III (AdoMet route)
Step 1 of 1: coproporphyrinogen dehydrogenase (EC 1.3.98.3). Genes: APY04_2996 (A0A120CTV4)
  coproporphyrinogen III + 2 S-adenosyl-L-methionine = protoporphyrinogen IX + 2 5'-deoxyadenosine + 2 L-methionine + 2 CO2 [RHEA:15425]

Sub-pathway: protoporphyrinogen-IX from coproporphyrinogen-III (O2 route)
Step 1 of 1: coproporphyrinogen oxidase (EC 1.3.3.3). Genes: hemF (APY04_1009, A0A120CX42)
  coproporphyrinogen III + O2 + 2 H(+) = protoporphyrinogen IX + 2 CO2 + 2 H2O [RHEA:18257]

Sub-pathway: protoporphyrin-IX from protoporphyrinogen-IX
Step 1 of 1. Genes: APY04_2567 (A0A109BCQ8)
  protoporphyrinogen IX + 3 A = protoporphyrin IX + 3 AH2 [RHEA:62000]
